1-deoxy-D-xylulose 5-phosphate biosynthesis in Carboxydocella thermautotrophica

Class: Metabolic intermediate biosynthesis. Proteins placed by automatic annotation (unreviewed entries).

Sub-pathway: 1-deoxy-D-xylulose 5-phosphate from D-glyceraldehyde 3-phosphate and pyruvate
Step 1 of 1: 1-deoxy-D-xylulose-5-phosphate synthase (EC 2.2.1.7). Genes: dxs (CFE_0958, A0A2R4MZ66)
  D-glyceraldehyde 3-phosphate + pyruvate + H(+) = 1-deoxy-D-xylulose 5-phosphate + CO2 [RHEA:12605]
